Organism: Cucumis sativus
Source: MapMan bin assignment (MapMan store resource 536)

Genes assigned to this bin (7):
csav3_3g011020, csav3_5g000250, csav3_3g029940, csav3_6g033730, csav3_3g007770, csav3_2g011470, csav3_6g008970

MapMan bin: Lipid metabolism > fatty acid metabolism > fatty acid desaturation > electron supply > cytochrome electron shuttle hemoprotein (Cyt-b5)
Identifier: 5.1.7.1.2
Parent bin: Lipid metabolism > fatty acid metabolism > fatty acid desaturation > electron supply
